Valine, leucine and isoleucine biosynthesis in unclassified Ruminococcaceae (metagenomic species pangenome msp_0641)
Subsystem of Gut microbiome atlas model msp_0641, a genome-scale metabolic model of unclassified Ruminococcaceae (metagenomic species pangenome msp_0641). It holds 13 reactions.
The model file names no subsystems; reactions are grouped by the subsystem or pathway that their identifiers have in BiGG, VMH, KEGG or MetaCyc, so a group may be only a fragment of its pathway.

1. rxn00735, EC 1.1.1.85
   NADH + CO2 + 2-Oxobutyrate <=> NAD + D-erythro-3-Methylmalate  (cytosol)

2. rxn02751
   H2O + Citraconate <=> D-erythro-3-Methylmalate  (cytosol)

3. L-Valine:pyruvate aminotransferase (rxn00904), EC 2.6.1.66
   Pyruvate + L-Valine <=> L-Alanine + 3-Methyl-2-oxobutanoate  (cytosol)

4. 3-Carboxy-3-hydroxy-4-methylpentanoate 3-methyl-2-oxobutanoate-lyase (rxn00902), EC 2.3.3.13, 4.1.3.12
   H2O + Acetyl-CoA + 3-Methyl-2-oxobutanoate => CoA + H+ + 2-Isopropylmalate  (cytosol)

5. 2-Isopropylmalate hydro-lyase (rxn02789), EC 4.2.1.33
   2-Isopropylmalate <=> H2O + 2-Isopropylmaleate  (cytosol)

6. 3-Isopropylmalate hydro-lyase (rxn02811), EC 4.2.1.33
   3-Isopropylmalate <=> H2O + 2-Isopropylmaleate  (cytosol)

7. (R)-2-Methylmalate hydro-lyase (rxn02749), EC 4.2.1.35
   D-Citramalate <=> H2O + Citraconate  (cytosol)

8. 3-Isopropylmalate:NAD+ oxidoreductase (rxn03062), EC 1.1.1.85
   NAD + 3-Isopropylmalate <=> NADH + H+ + 2-isopropyl-3-oxosuccinate  (cytosol)

9. (R)-2,3-Dihydroxy-3-methylbutanoate:NADP+ oxidoreductase (rxn03068), EC 1.1.1.86
   NADPH + H+ + 2-Oxo-3-hydroxyisovalerate => NADP + 2,3-Dihydroxy-isovalerate  (cytosol)

10. 2-aceto-2-hydroxybutanoate synthase (rxn08043), EC 4.1.3.18
   Pyruvate + H+ + 2-Oxobutyrate => CO2 + 2-Aceto-2-hydroxybutanoate  (cytosol)

11. (S)-2-Aceto-2-hydroxybutanoate:NADP+ oxidoreductase (isomerizing) (rxn03436), EC 1.1.1.86, 5.4.99.3
   2-Aceto-2-hydroxybutanoate <=> (R)-3-Hydroxy-3-methyl-2-oxopentanoate  (cytosol)

12. (R)-2,3-Dihydroxy-3-methylpentanoate:NADP+ oxidoreductase (rxn03435), EC 1.1.1.86
   NADPH + H+ + (R)-3-Hydroxy-3-methyl-2-oxopentanoate => NADP + 2,3-Dihydroxy-3-methylvalerate  (cytosol)

13. (R)-2,3-Dihydroxy-3-methylpentanoate hydro-lyase (rxn03437), EC 4.2.1.9
   2,3-Dihydroxy-3-methylvalerate => H2O + 3MOP  (cytosol)